A KEGG organism pathway
Organism: Sus scrofa (pig) (Eukaryotes > Animals > Mammals > Artiodactyla)
The steps and any description are KEGG's general ones. This genome's genes are matched to them by orthology.

## Interactions and regulation
Key: -> activation, -| inhibition, => induced expression, =| repressed expression, --- binding, -+- dissociation, ..> indirect effect, -/- lost interaction, ... state change.
SUMF1 -> ARSG/ARSA; GALNS; GNS; IDS; SGSH

## Genes
PIKFYVE (100521692): 1-phosphatidylinositol 3-phosphate 5-kinase isoform X1 [K00921; EC 2.7.1.150]
LIPA (100142668): lysosomal acid lipase/cholesteryl ester hydrolase precursor [K01052; EC 3.1.1.13]
PPT2 (100144537): lysosomal thioesterase PPT2 precursor [K01074; EC 3.1.2.22]
PPT1 (100517533): palmitoyl-protein thioesterase 1 [K01074; EC 3.1.2.22]
NAGPA (100512596): N-acetylglucosamine-1-phosphodiester alpha-N-acetylglucosaminidase precursor [K01125; EC 3.1.4.45]
GALNS (397000): N-acetylgalactosamine-6-sulfatase precursor [K01132; EC 3.1.6.4]
ARSA (396973): arylsulfatase A precursor [K01134; EC 3.1.6.8]
ARSB (102158016): arylsulfatase B isoform X1 [K01135; EC 3.1.6.12]
IDS (100512880): iduronate 2-sulfatase isoform X1 [K01136; EC 3.1.6.13]
GNS (100623722): N-acetylglucosamine-6-sulfatase [K01137; EC 3.1.6.14]
DNASE2B (100620625): LOW QUALITY PROTEIN: deoxyribonuclease-2-beta [K01158; EC 3.1.22.1]
DNASE2 (397398): deoxyribonuclease-2-alpha precursor [K01158; EC 3.1.22.1]
NEU1 (100124381): sialidase-1 precursor [K01186; EC 3.2.1.18]
GLA (100415928): alpha-galactosidase A [K01189; EC 3.2.1.22]
MANBA (100524326): LOW QUALITY PROTEIN: beta-mannosidase [K01192; EC 3.2.1.25]
GUSB (100144519): beta-glucuronidase precursor [K01195; EC 3.2.1.31]
HYAL4 (100524837): hyaluronidase-4 isoform X2 [K01197; EC 3.2.1.35]
SPAM1 (397074): hyaluronidase PH-20 [K01197; EC 3.2.1.35]
HYAL3 (404696): hyaluronidase-3 precursor [K01197; EC 3.2.1.35]
HYAL2 (404697): hyaluronidase-2 precursor [K01197; EC 3.2.1.35]
HYAL1 (404698): hyaluronidase-1 precursor [K01197; EC 3.2.1.35]
GBA1 (449572): glucosylceramidase precursor [K01201; EC 3.2.1.45]
GALC (100156917): galactocerebrosidase [K01202; EC 3.2.1.46]
NAGA (100142667): alpha-N-acetylgalactosaminidase precursor [K01204; EC 3.2.1.49]
FUCA2 (100154940): plasma alpha-L-fucosidase isoform X1 [K01206; EC 3.2.1.51]
FUCA1 (100621112): tissue alpha-L-fucosidase precursor [K01206; EC 3.2.1.51]
IDUA (110262029): alpha-L-iduronidase [K01217; EC 3.2.1.76]
CTSC (100522387): dipeptidyl peptidase 1 isoform X1 [K01275; EC 3.4.14.1]
TPP1 (100623352): tripeptidyl-peptidase 1 isoform X1 [K01279; EC 3.4.14.9]
100154047: cathepsin G [K01319; EC 3.4.21.20]
CTSB (100037961): cathepsin B precursor [K01363; EC 3.4.22.1]
CTSL (100515919): cathepsin L1 [K01365; EC 3.4.22.15]
CTSV (396926): cathepsin L1 precursor [K01365; EC 3.4.22.15]
CTSH (396969): pro-cathepsin H precursor [K01366; EC 3.4.22.16]
CTSS (100153090): cathepsin S [K01368; EC 3.4.22.27]
LGMN (100154477): legumain [K01369; EC 3.4.22.34]
CTSK (397569): cathepsin K precursor [K01371; EC 3.4.22.38]
CTSF (100520004): cathepsin F isoform X1 [K01373; EC 3.4.22.41]
CTSO (100737564): cathepsin O [K01374; EC 3.4.22.42]
CTSD (494568): cathepsin D precursor [K01379; EC 3.4.23.5]
AGA (100152203): N(4)-(Beta-N-acetylglucosaminyl)-L-asparaginase [K01444; EC 3.5.1.26]
SGSH (100737146): N-sulphoglucosamine sulphohydrolase [K01565; EC 3.10.1.1]
ATP6V1H (397472): V-type proton ATPase subunit H [K02144]
ATP6V1A (445531): V-type proton ATPase catalytic subunit A [K02145; EC 7.1.2.2]
ATP6V0D2 (100521494): V-type proton ATPase subunit d 2 [K02146]
ATP6V0D1 (100525048): V-type proton ATPase subunit d 1 [K02146]
ATP6V1B1 (100523368): LOW QUALITY PROTEIN: V-type proton ATPase subunit B, kidney isoform [K02147]
ATP6V1B2 (106504095): V-type proton ATPase subunit B, brain isoform [K02147]
ATP6V1C1 (100154942): V-type proton ATPase subunit C 1 [K02148]
ATP6V1C2 (100512277): V-type proton ATPase subunit C 2 isoform X2 [K02148]
ATP6V1D (100156681): V-type proton ATPase subunit D [K02149]
ATP6V1E1 (100156112): V-type proton ATPase subunit E 1 [K02150]
ATP6V1E2 (100736975): V-type proton ATPase subunit E 2 isoform X1 [K02150]
ATP6V1F (100518811): V-type proton ATPase subunit F [K02151]
ATP6V1G2 (100152358): V-type proton ATPase subunit G 2 [K02152]
ATP6V1G1 (100154379): V-type proton ATPase subunit G 1 [K02152]
ATP6V1G3 (100522819): V-type proton ATPase subunit G 3 [K02152]
ATP6V0E1 (733646): V-type proton ATPase subunit e 1 [K02153]
ATP6V0A2 (100154525): V-type proton ATPase 116 kDa subunit a isoform X2 [K02154]
ATP6V0A4 (100519402): LOW QUALITY PROTEIN: V-type proton ATPase 116 kDa subunit a [K02154]
TCIRG1 (100521769): V-type proton ATPase 116 kDa subunit a isoform X3 [K02154]
ATP6V0A1 (100523018): V-type proton ATPase 116 kDa subunit a isoform X4 [K02154]
ATP6V0C (100518959): V-type proton ATPase 16 kDa proteolipid subunit [K02155]
ATP6V0B (110261242): V-type proton ATPase 21 kDa proteolipid subunit [K03661]
ATP6AP1 (102159115): V-type proton ATPase subunit S1 [K03662]
LAMTOR3 (100526122): ragulator complex protein LAMTOR3 isoform X2 [K04370]
CLTA (100187581): clathrin light chain A isoform X1 [K04644]
CLTB (100525860): clathrin light chain B isoform X1 [K04645]
CLTC (100271929): clathrin heavy chain 1 [K04646]
MCOLN1 (100524240): mucolipin-1 isoform X3 [K04992]
MCOLN2 (100522324): mucolipin-2 isoform X1 [K04993]
MCOLN3 (100625693): LOW QUALITY PROTEIN: mucolipin-3 [K04994]
CLCN7 (100626534): H(+)/Cl(-) exchange transporter 7 isoform X1 [K05016]
TLR3 (100037937): toll-like receptor 3 precursor [K05401]
TLR7 (100037296): toll-like receptor 7 precursor [K05404]
ABCA2 (110258083): LOW QUALITY PROTEIN: ATP-binding cassette sub-family A member 2 [K05642]
ABCA5 (100520049): ATP-binding cassette sub-family A member 5 isoform X1 [K05648]
ABCB9 (100155346): ATP-binding cassette sub-family B member 9 isoform X2 [K05656]
PLA2G15 (110260948): group XV phospholipase A2 isoform X1 [K06129; EC 3.1.1.5]
CD63 (100155929): CD63 antigen [K06497]
100520753: macrosialin isoform X2 [K06501]
CD68 (103158530): macrosialin precursor [K06501]
LAMP2 (100154598): lysosome-associated membrane glycoprotein 2 isoform 1 precursor [K06528]
LAMP1 (494565): lysosome-associated membrane glycoprotein 1 precursor [K06528]
CD164 (100152548): sialomucin core protein 24 isoform X1 [K06546]
LAMP3 (100624581): lysosome-associated membrane glycoprotein 3 isoform X3 [K06562]
IGF2R (397214): cation-independent mannose-6-phosphate receptor precursor [K06564]
MTOR (100127359): serine/threonine-protein kinase mTOR [K07203; EC 2.7.11.1]
RPTOR (100512677): regulatory-associated protein of mTOR isoform X7 [K07204]
RAB7A (100622795): ras-related protein Rab-7a isoform X1 [K07897; EC 3.6.5.2]
ARL8B (100515580): ADP-ribosylation factor-like protein 8B [K07955]
ARL8A (100624343): ADP-ribosylation factor-like protein 8A [K07955]
SLC2A6 (100627201): solute carrier family 2, facilitated glucose transporter member 6 [K08144]
GNPTAB (100523554): N-acetylglucosamine-1-phosphotransferase subunits alpha\/beta isoform X1 [K08239; EC 2.7.8.17]
MLST8 (100738908): target of rapamycin complex subunit LST8 isoform X1 [K08266]
BLOC1S4 (100621576): biogenesis of lysosome-related organelles complex 1 subunit 4 [K08366]
STX17 (100157063): syntaxin-17 isoform X1 [K08491]
SNAP29 (100154733): synaptosomal-associated protein 29 [K08509]
VAMP8 (100620246): vesicle-associated membrane protein 8 [K08512]
VAMP7 (100627083): vesicle-associated membrane protein 7 [K08515]
VAMP9 (102163780): vesicle-associated membrane protein 714-like [K08515]
NAPSA (100525581): napsin-A [K08565; EC 3.4.23.-]
CTSZ (100141405): cathepsin Z precursor [K08568; EC 3.4.18.1]
CTSW (100525853): cathepsin W isoform X1 [K08569; EC 3.4.22.-]
TFE3 (100511298): transcription factor E3 isoform X1 [K09105]
MITF (414902): microphthalmia-associated transcription factor [K09455]
GNPTG (100522604): N-acetylglucosamine-1-phosphotransferase subunit gamma isoform X3 [K10087]
M6PR (100154117): cation-dependent mannose-6-phosphate receptor [K10089]
TLR9 (397007): toll-like receptor 9 precursor [K10161]
TLR8 (397384): toll-like receptor 8 precursor [K10170]
HGSNAT (100517562): heparan-alpha-glucosaminide N-acetyltransferase isoform X1 [K10532; EC 2.3.1.78]
TELO2 (100514221): telomere length regulation protein TEL2 homolog isoform X1 [K11137]
AP2A2 (100513262): AP-2 complex subunit alpha-2 isoform X1 [K11824]
AP2A1 (100520250): AP-2 complex subunit alpha-1 isoform X1 [K11824]
AP2B1 (100620457): AP-2 complex subunit beta [K11825]
AP2M1 (100626761): AP-2 complex subunit mu [K11826]
AP2S1 (100514408): AP-2 complex subunit sigma isoform 1 [K11827]
SLC17A5 (100516051): sialin isoform X3 [K12301]
ENTPD4 (100155254): LOW QUALITY PROTEIN: ectonucleoside triphosphate diphosphohydrolase 4 [K12305; EC 3.6.1.6]
MFSD8 (100516866): major facilitator superfamily domain-containing protein 8 isoform X1 [K12307]
GLB1 (100624593): LOW QUALITY PROTEIN: beta-galactosidase [K12309; EC 3.2.1.23]
CTBS (100523254): di-N-acetylchitobiase [K12310; EC 3.2.1.-]
MAN2B1 (100518647): lysosomal alpha-mannosidase isoform X2 [K12311; EC 3.2.1.24]
GAA (100526132): LOW QUALITY PROTEIN: lysosomal alpha-glucosidase [K12316; EC 3.2.1.20]
SLC11A1 (396764): natural resistance-associated macrophage protein 1 [K12347]
ASAH1 (100512932): acid ceramidase [K12348; EC 3.5.1.23]
SMPD1 (100518980): sphingomyelin phosphodiesterase [K12350; EC 3.1.4.12]
CLN6 (100156072): ceroid-lipofuscinosis neuronal protein 6 [K12359]
CLN8 (100624678): protein CLN8 [K12360]
HEXA (100142664): beta-hexosaminidase subunit alpha precursor [K12373; EC 3.2.1.52]
HEXB (396958): beta-hexosaminidase subunit beta precursor [K12373; EC 3.2.1.52]
ARSG (100521576): arylsulfatase G [K12381; EC 3.1.6.-]
PSAP (100153167): saposin-B-Val precursor [K12382]
PSAPL1 (100521979): proactivator polypeptide-like 1 [K12382]
GM2A (100515283): ganglioside GM2 activator isoform X1 [K12383]
SCARB2 (414407): lysosome membrane protein 2 [K12384]
NPC1 (397591): Niemann-Pick C1 protein precursor [K12385]
CTNS (100515235): cystinosin isoform X2 [K12386]
LAPTM4A (100516188): lysosomal-associated transmembrane protein [K12387]
LAPTM4B (100522993): lysosomal-associated transmembrane protein [K12387]
LAPTM5 (100624193): lysosomal-associated transmembrane protein [K12387]
SORT1 (106504120): sortilin [K12388]
CLN3 (100127354): battenin [K12389]
CLN5 (100152208): ceroid-lipofuscinosis neuronal protein 5 [K12390]
AP1G2 (100157682): AP-1 complex subunit gamma-like 2 isoform X1 [K12391]
AP1G1 (100514713): AP-1 complex subunit gamma-1 isoform X1 [K12391]
AP1B1 (100157709): AP-1 complex subunit beta-1 isoform X1 [K12392]
AP1M1 (100511918): AP-1 complex subunit mu-1 [K12393]
AP1M2 (102168166): AP-1 complex subunit mu-2 isoform X2 [K12393]
AP1S2 (100517795): AP-1 complex subunit sigma-2 isoform X3 [K12394]
AP1S1 (100624239): AP-1 complex subunit sigma-1A [K12394]
AP1S3 (100627432): AP-1 complex subunit sigma-3 isoform X1 [K12395]
AP3D1 (100049700): AP-3 complex subunit delta-1 isoform X1 [K12396]
AP3B1 (100049670): AP-3 complex subunit beta-1 [K12397]
AP3B2 (100154412): AP-3 complex subunit beta-2 [K12397]
AP3M1 (100155017): AP-3 complex subunit mu-1 [K12398]
AP3M2 (100525135): AP-3 complex subunit mu-2 isoform X1 [K12398]
AP3S2 (100153862): AP-3 complex subunit sigma-2 [K12399]
AP3S1 (100736866): AP-3 complex subunit sigma-1 isoform X1 [K12399]
AP4E1 (100155124): AP-4 complex subunit epsilon-1 isoform X1 [K12400]
AP4B1 (100516855): AP-4 complex subunit beta-1 isoform X1 [K12401]
AP4M1 (110259873): AP-4 complex subunit mu-1 isoform X1 [K12402]
AP4S1 (100154615): AP-4 complex subunit sigma-1 [K12403]
GGA2 (100524333): ADP-ribosylation factor-binding protein GGA2 isoform X1 [K12404]
GGA3 (100525777): ADP-ribosylation factor-binding protein GGA3 [K12404]
GGA1 (100623753): ADP-ribosylation factor-binding protein GGA1 isoform X1 [K12404]
CTSA (100156798): lysosomal protective protein precursor [K13289; EC 3.4.16.5]
NPC2 (397410): epididymal secretory protein E1 precursor [K13443]
SUMF1 (100514188): sulfatase-modifying factor 1 precursor [K13444; EC 1.8.3.7]
TPCN2 (100523421): two pore calcium channel protein 2 isoform X1 [K14077]
SLC36A4 (100511947): proton-coupled amino acid transporter 4 isoform X1 [K14209]
SLC36A1 (100514926): proton-coupled amino acid transporter 1 isoform X1 [K14209]
SLC36A2 (100515104): proton-coupled amino acid transporter 2 isoform X1 [K14209]
SLC36A3 (100625371): proton-coupled amino acid transporter 3 isoform X1 [K14209]
ACP5 (397414): tartrate-resistant acid phosphatase type 5 precursor [K14379; EC 3.1.3.2]
ACP2 (100513002): lysosomal acid phosphatase precursor [K14410; EC 3.1.3.2]
SLC15A3 (100513135): solute carrier family 15 member 3 [K14638]
SLC15A4 (100623262): solute carrier family 15 member 4 [K14638]
SLC38A9 (100521873): sodium-coupled neutral amino acid transporter 9 isoform X1 [K14995]
SLC29A3 (100153166): equilibrative nucleoside transporter 3 [K15014]
SLC29A2 (100518596): equilibrative nucleoside transporter 2 isoform X4 [K15014]
SLC29A1 (396631): equilibrative nucleoside transporter 1 isoform X5 [K15014]
TFEB (100157940): transcription factor EB isoform X1 [K15590]
AKT1S1 (100519715): proline-rich AKT1 substrate 1 isoform X2 [K16184]
RRAGA (100153321): ras-related GTP-binding protein A [K16185]
RRAGB (100522720): ras-related GTP-binding protein B isoform X4 [K16185]
RRAGD (100156654): ras-related GTP-binding protein D [K16186]
RRAGC (100513798): ras-related GTP-binding protein C [K16186]
LAMTOR5 (448965): ragulator complex protein LAMTOR5 [K16344]
BLOC1S2 (100157183): LOW QUALITY PROTEIN: biogenesis of lysosome-related organelles complex 1 subunit 2 [K16750]
TPCN1 (106504056): two pore calcium channel protein 1 isoform X1 [K16896]
VPS26A (100155086): vacuolar protein sorting-associated protein 26A isoform X1 [K18466]
VPS26B (100192441): vacuolar protein sorting-associated protein 26B [K18466]
VPS29 (100737886): vacuolar protein sorting-associated protein 29 isoform X2 [K18467]
VPS35 (100623578): vacuolar protein sorting-associated protein 35 [K18468]
AP5B1 (100511736): AP-5 complex subunit beta-1 [K19022]
AP5M1 (100153219): AP-5 complex subunit mu-1 isoform X1 [K19023]
AP5S1 (100524719): AP-5 complex subunit sigma-1 isoform X1 [K19024]
AP5Z1 (100513142): AP-5 complex subunit zeta-1 [K19025]
PATL2 (100522412): spatacsin isoform X1 [K19026]
ZFYVE26 (100155869): LOW QUALITY PROTEIN: zinc finger FYVE domain-containing protein 26 [K19027]
LITAF (100518302): lipopolysaccharide-induced tumor necrosis factor-alpha factor [K19363]
VPS13A (100153747): LOW QUALITY PROTEIN: vacuolar protein sorting-associated protein 13A [K19525]
VPS13C (100625505): vacuolar protein sorting-associated protein 13C isoform X1 [K19525]
SNAPIN (100154273): SNARE-associated protein Snapin [K20002]
OSBPL1A (100511459): oxysterol-binding protein-related protein 1 isoform X4 [K20174]
OSBPL2 (110257481): oxysterol-binding protein-related protein 2 isoform X1 [K20174]
VPS11 (100517049): vacuolar protein sorting-associated protein 11 homolog isoform X1 [K20179]
VPS16 (100511290): vacuolar protein sorting-associated protein 16 homolog isoform X1 [K20180]
VPS18 (100153351): vacuolar protein sorting-associated protein 18 homolog isoform X1 [K20181]
VPS33A (100049702): vacuolar protein sorting-associated protein 33A [K20182]
VPS39 (100513254): vam6/Vps39-like protein isoform X4 [K20183]
VPS41 (100519233): vacuolar protein sorting-associated protein 41 homolog isoform X1 [K20184]
BLOC1S1 (100517399): biogenesis of lysosome-related organelles complex 1 subunit 1 [K20185]
BLOC1S3 (100049671): biogenesis of lysosome-related organelles complex 1 subunit 3 [K20186]
BLOC1S5 (100049677): biogenesis of lysosome-related organelles complex 1 subunit 5 [K20187]
BLOC1S6 (100049678): biogenesis of lysosome-related organelles complex 1 subunit 6 [K20188]
DTNBP1 (100049697): dysbindin [K20189]
LAMTOR1 (100520503): ragulator complex protein LAMTOR1 [K20397]
LAMTOR2 (100156749): ragulator complex protein LAMTOR2 [K20398]
LAMTOR4 (100526100): ragulator complex protein LAMTOR4 [K20399]
DEPTOR (100157658): DEP domain-containing mTOR-interacting protein isoform X1 [K20402]
TTI1 (100154931): LOW QUALITY PROTEIN: TELO2-interacting protein 1 homolog [K20403]
OSBP (100515007): oxysterol-binding protein 1 [K20456]
OSBPL6 (100519876): oxysterol-binding protein-related protein 6 isoform X11 [K20463]
OSBPL7 (100520764): LOW QUALITY PROTEIN: oxysterol-binding protein-related protein 7 [K20463]
OSBPL3 (100523342): oxysterol-binding protein-related protein 3 isoform X1 [K20463]
OSBPL5 (100515995): oxysterol-binding protein-related protein 5 isoform X1 [K20464]
KXD1 (100522304): kxDL motif-containing protein 1 isoform X2 [K20818]
BORCS6 (100620287): BLOC-1-related complex subunit 6 [K20820]
BORCS7 (100157047): BLOC-1-related complex subunit 7 [K20821]
BORCS8 (100620218): BLOC-1-related complex subunit 8 isoform X2 [K20822]
SLC11A2 (733595): natural resistance-associated macrophage protein 2 [K21398]
FIG4 (100511669): polyphosphoinositide phosphatase [K22913; EC 3.1.3.-]
PLEKHM1 (100523462): pleckstrin homology domain-containing family M member 1 [K23282]
OSTM1 (100049681): osteopetrosis-associated transmembrane protein 1 [K23863]
DMXL2 (100155516): dmX-like protein 2 isoform X1 [K24155]
DMXL1 (100523116): dmX-like protein 1 isoform X1 [K24155]
ROGDI (100525282): protein rogdi [K24628]
WDR7 (100512572): WD repeat-containing protein 7 isoform X1 [K24738]
TMEM175 (100622604): endosomal/lysomomal potassium channel TMEM175 [K24915]
NCOA7 (100157226): nuclear receptor coactivator 7 isoform X2 [K25442]
LYSET (414384): transmembrane protein 251 [K26747]
GPR155 (100511231): lysosomal cholesterol signaling protein [K28455]

The pathway described above: Lysosome - Sus scrofa (pig)
KEGG pathway ssc04142
Class: Cellular Processes > Transport and catabolism

Lysosomes are membrane-delimited organelles in animal cells serving as the cell's main digestive compartment to which all sorts of macromolecules are delivered for degradation. They contain more than 40 hydrolases in an acidic environment (pH of about 5). After synthesis in the ER, lysosomal enzymes are decorated with mannose-6-phosphate residues, which are recognized by mannose-6-phosphate receptors in the trans-Golgi network. They are packaged into clathrin-coated vesicles and are transported to late endosomes. Substances for digestion are acquired by the lysosomes via a series of processes including endocytosis, phagocytosis, and autophagy.
